# Tbc1d7
Organism: Mus musculus (translated from human by orthology)
Evidence: text mining, prediction, high-throughput screens or automatic expansion of pathway diagrams; not curated as such by hand
Identifier: Q9D0K0
Protein name: TBC1 domain family member 7

Text-mined or predicted regulation:
E2f4 (Transcription factor E2F4) regulates transcription of Tbc1d7 [HTRIdb, PAZAR, DoRothEA confidence D; PMID 17531812]
Transcription factors without a cited paper, each regulates transcription of Tbc1d7: Cebpa, Ctcf, Egr1, Ets1, Fos, Foxa1, Gata2, Gata3, Hnf4a, Mitf, Stat1 [PAZAR, DoRothEA confidence D]; Stat5a [ReMap, DoRothEA confidence D]